Predicted complex ATG11-ATG17-ATG29-ATG31
Organism: Saccharomyces cerevisiae S288C
Complex Portal accession: CPX-27461

Components:
1. ATG17 (Autophagy-related protein 17, UniProt Q06410)
2. ATG29 (Autophagy-related protein 29, UniProt Q12092)
3. ATG31 (Autophagy-related protein 31, UniProt Q12421)
4. ATG11 (Autophagy-related protein 11, UniProt Q12527)

Evidence: machine learning method evidence used in automatic assertion (ECO:0008004)